Pathway: Integrated stress response (ISR) signaling pathway - Roseovarius sp. AK1035
KEGG pathway rok04156
Organism: Roseovarius sp. AK1035 (Prokaryotes > Bacteria > Alphaproteobacteria > Roseovarius)
Derived from the reference map by orthology, which does not show that the pathway is active here.
Class: Cellular Processes > Cell growth and death

## Genes
* RAK1035_3937: tRNA-Met [K14230]
* RAK1035_3943: tRNA-Met [K14230]
* RAK1035_3959: tRNA-Met [K14230]
* RAK1035_3969: tRNA-Met [K14230]
* RAK1035_1313: Chaperone protein DnaK [K04043]
* RAK1035_1731: Heat shock protein 60 family chaperone GroEL [K04077; EC 5.6.1.7]
* RAK1035_0180: Cation transport protein chaC [K07232; EC 4.3.2.7]
